Organism: Miscanthus sinensis
Source: MapMan bin assignment (PLAZA 5.0)

Genes assigned to this bin (2):
- Misin02G384200
- Misin01G395400

MapMan bin: Photosynthesis > photophosphorylation > chlororespiration > NADH dehydrogenase-like (NDH) complex > lumen subcomplex L > component PnsL1
Identifier: 1.1.8.1.4.1
Parent bin: Photosynthesis > photophosphorylation > chlororespiration > NADH dehydrogenase-like (NDH) complex > lumen subcomplex L
